EMBL GEMs Haemophilus paracuniculus CCUG 43573: Alternate Carbon Metabolism
Organism: Haemophilus paracuniculus CCUG 43573
68 reactions and 42 genes.
The model file names no subsystems; reactions are grouped by the subsystem or pathway that their identifiers have in BiGG, VMH, KEGG or MetaCyc, so a group may be only a fragment of its pathway.

1. 2hh24dd hydratase (2HH24DDH1)
   H2O + 2-Hydroxyhepta-2-4-dienedioate → 2,4-Dihydroxyhept-2-enedioate  (cytosol)

2. 2,4-dihydroxyhept-2-ene-1,7-dioic acid aldolase (DHEDAA), EC 4.1.2.52
   2,4-Dihydroxyhept-2-enedioate → Pyruvate + Succinic semialdehyde  (cytosol)
   Genes: WP_078237029.1

3. Methylisocitrate lyase (MCITL2), EC 4.1.3.30
   Methylisocitrate ⇌ Pyruvate + Succinate  (cytosol)

4. Arabinose-5-phosphate isomerase (A5PISO), EC 5.3.1.13
   D-Ribulose 5-phosphate ⇌ D-Arabinose 5-phosphate  (cytosol)
   Genes: WP_078236279.1

5. N-acetylmuramate 6-phosphate hydrolase (ACM6PH), EC 4.2.1.126
   N-acetylmuramate 6-phosphate + H2O → N-Acetyl-D-glucosamine 6-phosphate + D-Lactate  (cytosol)
   Genes: WP_078237156.1

6. N-acetylglucosamine-6-phosphate deacetylase (AGDC), EC 3.5.1.25
   N-Acetyl-D-glucosamine 6-phosphate + H2O → Acetate + D-Glucosamine 6-phosphate  (cytosol)
   Genes: WP_078236457.1

7. Glucosamine-6-phosphate deaminase (G6PDA), EC 3.5.99.6
   D-Glucosamine 6-phosphate + H2O → D-Fructose 6-phosphate + Ammonium  (cytosol)
   Genes: WP_078236458.1

8. Mannose-6-phosphate isomerase (MAN6PI), EC 5.3.1.8
   D-Mannose 6-phosphate ⇌ D-Fructose 6-phosphate  (cytosol)
   Genes: WP_078235602.1

9. N-acetylmannosamine 6-phosphate epimerase (AMANAPEr), EC 5.1.3.9
   N-Acetyl-D-mannosamine 6-phosphate ⇌ N-Acetyl-D-glucosamine 6-phosphate  (cytosol)
   Genes: WP_078237261.1

10. N-Acetylneuraminate lyase (ACNML), EC 4.1.3.3
   N-Acetylneuraminate → N-Acetyl-D-mannosamine + Pyruvate  (cytosol)
   Genes: WP_078237259.1

11. N-acetyl-D-mannosamine kinase (AMANK), EC 2.7.1.60
   N-Acetyl-D-mannosamine + ATP → N-Acetyl-D-mannosamine 6-phosphate + ADP + H+  (cytosol)
   Genes: WP_078237260.1

12. Alcohol dehydrogenase (methanol) (ALCD1), EC 1.1.1.244
   Methanol + NAD+ ⇌ Formaldehyde + H+ + NADH  (cytosol)
   Genes: WP_078236286.1

13. L-fucose isomerase (ARABDI), EC 5.3.1.3
   D Arabinose ⇌ D-Ribulose  (cytosol)
   Genes: WP_078237023.1

14. L-ascorbate 6-phosphate lactonase (ASCBPL), EC 3.1.1.-
   L-ascorbate-6-phosphate + H2O → 3-keto-L-gulonate-6-phosphate + H+  (cytosol)
   Genes: WP_078237117.1

15. 3-keto-L-gulonate 6-phosphate decarboxylase (KG6PDC), EC 4.1.1.85
   3-keto-L-gulonate-6-phosphate + H+ → CO2 + L-Xylulose 5-phosphate  (cytosol)
   Genes: WP_078237120.1

16. L-xylulose 5-phosphate 3-epimerase (X5PL3E), EC 5.1.3.22
   L-Xylulose 5-phosphate → L-Ribulose 5-phosphate  (cytosol)
   Genes: WP_078237212.1

17. L-ribulose-phosphate 4-epimerase (RBP4E), EC 5.1.3.4
   L-Ribulose 5-phosphate ⇌ D-Xylulose 5-phosphate  (cytosol)
   Genes: WP_078237115.1

18. 3,5-cyclic-nucleotide phosphodiesterase (CDGUNPD)
   H2O + Cyclic diguanosine monophosphate → H+ + 5-Phosphoguanylyl(3->5)guanosine  (cytosol)
   Genes: WP_078236625.1

19. Diacetylchitobiose-6-phosphate hydrolase (DC6PH)
   Diacetylchitobiose-6-phosphate + H2O → N-Acetyl-D-glucosamine + N-Acetyl-D-glucosamine 6-phosphate  (cytosol)

20. D(-)-tartrate dehydratase (DTARTD), EC 4.2.1.81
   D-tartrate → H2O + Oxaloacetate  (cytosol)

21. 2-methylcitrate synthase (MCITS), EC 2.3.3.5
   H2O + Oxaloacetate + Propanoyl-CoA → 2-Methylcitrate + CoA + H+  (cytosol)

22. 2-methylcitrate dehydratase (MCITD), EC 4.2.1.79
   2-Methylcitrate → Cis-2-Methylaconitate + H2O  (cytosol)

23. 2-methylisocitrate dehydratase (MICITDr), EC 4.2.1.99
   Cis-2-Methylaconitate + H2O ⇌ Methylisocitrate  (cytosol)
   Genes: WP_078236109.1

24. Beta-fructofuranosidase (FFSD), EC 3.2.1.26
   H2O + Sucrose 6-phosphate → D-Fructose + D-Glucose 6-phosphate  (cytosol)
   Genes: WP_078237034.1

25. Hexokinase (D-fructose:ATP) (HEX7), EC 2.7.1.4
   ATP + D-Fructose → ADP + D-Fructose 6-phosphate + H+  (cytosol)
   Genes: WP_078237094.1

26. Xylose isomerase (XYLI2), EC 5.3.1.5
   D-Glucose ⇌ D-Fructose  (cytosol)

27. Fructose-1-phosphate kinase (FRUK), EC 2.7.1.56
   ATP + D-Fructose 1-phosphate → ADP + D-Fructose 1,6-bisphosphate + H+  (cytosol)
   Genes: WP_078236188.1

28. Glycerol-2-phosphate phosphatase (G2PP), EC 3.1.3.19
   Glycerol 2-phosphate + H2O → Glycerol + Phosphate  (cytosol)
   Genes: WP_078236759.1

29. Glycerol kinase (GLYK), EC 2.7.1.30
   ATP + Glycerol → ADP + Glycerol 3-phosphate + H+  (cytosol)
   Genes: WP_078235948.1

30. Glycerol-3-phosphate dehydrogenase (NADP) (G3PD2), EC 1.1.1.94
   Glycerol 3-phosphate + NADP+ ⇌ Dihydroxyacetone phosphate + H+ + NADPH  (cytosol)
   Genes: WP_078237559.1

31. Tagatose-bisphosphate aldolase (TGBPA), EC 4.1.2.40
   D-Tagatose 1,6-biphosphate ⇌ Dihydroxyacetone phosphate + Glyceraldehyde 3-phosphate  (cytosol)

32. Glycerol 2-phosphate phosphatase (periplasmic) (G2PPpp), EC 3.1.3.19
   Glycerol 2-phosphate + H2O → Glycerol + Phosphate  (periplasm)
   Genes: WP_078235578.1

33. Galactokinase (GALKr), EC 2.7.1.6
   ATP + D-Galactose ⇌ ADP + Alpha-D-Galactose 1-phosphate + H+  (cytosol)

34. UDPglucose--hexose-1-phosphate uridylyltransferase (UGLT), EC 2.7.7.12
   Alpha-D-Galactose 1-phosphate + UDPglucose ⇌ D-Glucose 1-phosphate + UDPgalactose  (cytosol)

35. Maltodextrin phosphorylase (maltopentaose) (MLTP1), EC 2.4.1.1
   Maltopentaose + Phosphate ⇌ D-Glucose 1-phosphate + Maltotetraose  (cytosol)

36. Maltodextrin phosphorylase (maltohexaose) (MLTP2), EC 2.4.1.1
   Maltohexaose + Phosphate ⇌ D-Glucose 1-phosphate + Maltopentaose  (cytosol)

37. Maltodextrin phosphorylase (maltoheptaose) (MLTP3), EC 2.4.1.1
   Maltoheptaose + Phosphate ⇌ D-Glucose 1-phosphate + Maltohexaose  (cytosol)

38. Amylomaltase (maltotetraose) (AMALT2), EC 2.4.1.25
   Maltose + Maltotetraose → D-Glucose + Maltopentaose  (cytosol)

39. Maltooligosyltrehalose synthase (maltotetraose) (MOTS1)
   Maltotetraose → Maltosyltrehalose  (cytosol)

40. Maltooligosyltrehalose trehalohydrolase (maltosyltrehalose) (MOTH1)
   H2O + Maltosyltrehalose → Maltose + Trehalose  (cytosol)

41. Maltose trehalose isomerase (MTI), EC 5.4.99.16
   Trehalose ⇌ Maltose  (cytosol)

42. UDPglucose 4-epimerase (UDPG4E), EC 5.1.3.2
   UDPglucose ⇌ UDPgalactose  (cytosol)
   Genes: WP_078236440.1 or WP_078236532.1 or WP_078237434.1

43. Galactitol-1-phosphate dehydrogenase (GLTPD), EC 1.1.1.251, 1.1.1.
   Galactitol 1-phosphate + NAD+ ⇌ H+ + NADH + D-Tagatose 6-phosphate  (cytosol)

44. Phosphofructokinase (PFK_2), EC 2.7.1.56
   ATP + D-Tagatose 6-phosphate → ADP + H+ + D-Tagatose 1,6-biphosphate  (cytosol)
   Genes: WP_078236188.1 or WP_078237641.1

45. Gluconokinase (GNK), EC 2.7.1.12
   ATP + D-Gluconate → 6-Phospho-D-gluconate + ADP + H+  (cytosol)
   Genes: WP_078237214.1

46. Glucuronate isomerase (D-glucuronate) (GUI1), EC 5.3.1.12
   D-Glucuronate ⇌ D-Fructuronate  (cytosol)

47. Hydroxypyruvate reductase (NADH) (HPYRRx), EC 1.1.1.81
   H+ + Hydroxypyruvate + NADH → (R)-Glycerate + NAD+  (cytosol)
   Genes: WP_078237379.1

48. Acetyl-CoA:hexanoate-CoA transferase (HXCT), EC 2.8.3.8
   Acetyl-CoA + Hexanoate (n-C6:0) → Acetate + Hexanoyl-CoA (n-C6:0CoA)  (cytosol)

49. L-idonate 5-dehydrogenase (IDOND), EC 1.1.1.366
   5-Dehydro-D-gluconate + H+ + NADH ⇌ L-Idonate + NAD+  (cytosol)

50. B-galactosidase (LACZpp), EC 3.2.1.23
   H2O + Lactose → D-Galactose + D-Glucose  (periplasm)

51. 2-Oxobutanoate formate lyase (OBTFL), EC 2.3.1.54
   2-Oxobutanoate + CoA → Formate + Propanoyl-CoA  (cytosol)
   Genes: WP_078235581.1 or WP_078236650.1 or (WP_078235580.1 and WP_078235581.1) or (WP_078235580.1 and WP_078235581.1 and WP_078236650.1)

52. Phosphate acetyltransferase (PTA2), EC 2.3.1.8
   Phosphate + Propanoyl-CoA → CoA + Propanoyl phosphate  (cytosol)
   Genes: WP_078235992.1

53. Propionate kinase (PPAKr), EC 2.7.2.15
   ADP + Propanoyl phosphate ⇌ ATP + Propionate (n-C3:0)  (cytosol)

54. Phosphoglycolate phosphatase (PGLYCP), EC 3.1.3.18
   2-Phosphoglycolate + H2O → Glycolate + Phosphate  (cytosol)
   Genes: WP_078236442.1 or WP_078237056.1

55. Phosphomannomutase (PMANM), EC 5.4.2.8
   D-Mannose 1-phosphate ⇌ D-Mannose 6-phosphate  (cytosol)
   Genes: WP_078236785.1

56. Phosphopentomutase (PPM), EC 5.4.2, 5.4.2.2, 5.4.2.7
   Alpha-D-Ribose 1-phosphate ⇌ Alpha-D-Ribose 5-phosphate  (cytosol)
   Genes: WP_078237676.1

57. Phosphopentomutase 2 (deoxyribose) (PPM2), EC 5.4.2.7
   2-Deoxy-D-ribose 1-phosphate ⇌ 2-Deoxy-D-ribose 5-phosphate  (cytosol)
   Genes: WP_078237676.1

58. Deoxyribose-phosphate aldolase (DRPA), EC 4.1.2.4
   2-Deoxy-D-ribose 5-phosphate → Acetaldehyde + Glyceraldehyde 3-phosphate  (cytosol)
   Genes: WP_078236634.1

59. Ribose 5-phosphate phosphatase (R5PPpp)
   H2O + Alpha-D-Ribose 5-phosphate → Phosphate + D-Ribose  (periplasm)
   Genes: WP_078235578.1

60. Ribokinase (RBK), EC 2.7.1.15
   ATP + D-Ribose → ADP + H+ + Alpha-D-Ribose 5-phosphate  (cytosol)
   Genes: WP_078236550.1

61. Sucrose hydrolyzing enzyme (SUCR), EC 3.2.1.48
   H2O + Sucrose → D-Fructose + D-Glucose  (cytosol)

62. Alpha,alpha-trehalase (periplasm) (TREHpp), EC 3.2.1.28
   H2O + Trehalose → 2 D-Glucose  (periplasm)

63. UDP-N-acetyl-D-galactosamine pyrophosphohydrolase (periplasm) (UACGALPpp), EC 3.6.1.45
   H2O + UDP-N-acetyl-D-galactosamine → N-Acetyl-D-galactosamine 1-phosphate + 2 H+ + UMP  (periplasm)
   Genes: WP_078236842.1

64. UDP-N-acetyl-D-glucosamine pyrophosphohydrolase (periplasm) (UACGAMPpp), EC 3.6.1.45
   H2O + UDP-N-acetyl-D-glucosamine → N-Acetyl-D-glucosamine 1-phosphate + 2 H+ + UMP  (periplasm)
   Genes: WP_078236842.1

65. UDPgalactose pyrophosphohydrolase (UDPGALPpp), EC 3.6.1.45
   H2O + UDPgalactose → Alpha-D-Galactose 1-phosphate + 2 H+ + UMP  (periplasm)
   Genes: WP_078236842.1

66. UDPglucose pyrophosphohydrolase (UDPGPpp), EC 3.6.1.9
   H2O + UDPglucose → D-Glucose 1-phosphate + 2 H+ + UMP  (periplasm)
   Genes: WP_078236842.1

67. UDP-D-glucuronate pyrophosphohydrolase (periplasm) (UGLCURPpp)
   H2O + UDP-D-glucuronate → D-Glucuronate 1-phosphate + 2 H+ + UMP  (periplasm)
   Genes: WP_078236842.1

68. L-xylulokinase (XYLK2), EC 2.7.1.53
   ATP + L-Xylulose → ADP + H+ + L-Xylulose 5-phosphate  (cytosol)
   Genes: WP_078237145.1